One subsystem of AGORA2 Clostridiales incertae sedis nov ERR2221176, a genome-scale metabolic model of Clostridiales incertae sedis nov ERR2221176, version 2.01: 84 reactions and 20 genes.

1. 3-hydroxyacyl-[acyl-carrier-protein] dehydratase (n-C14:1), EC 4.2.1.59
   (R)-3-hydroxy-cis-myristol-7-eoyl-[acyl-carrier protein] -> Water + trans-3-cis-7-myristoleoyl-[acyl-carrier protein]  (cytosol)
   Genes: Clostridiales_incertae_sedis_nov_ERR2221176.RAST.CDS.2009 or Clostridiales_incertae_sedis_nov_ERR2221176.RAST.CDS.1047

2. 3-hydroxyacyl-[acyl-carrier-protein] dehydratase (n-C18:1), EC 4.2.1.59
   (R)-3-hydroxy-cis-vacc-11-enoyl-[acyl-carrier protein] -> Water + trans-3-cis-11-vacceoyl-[acyl-carrier protein]  (cytosol)
   Genes: Clostridiales_incertae_sedis_nov_ERR2221176.RAST.CDS.2009 or Clostridiales_incertae_sedis_nov_ERR2221176.RAST.CDS.1047

3. 10-methyl-3-oxo-undecanoyl-ACPNADP+ oxidoreductase, EC 1.1.1.100
   10-methyl-3-oxo-undecanoyl-ACP + proton + Nicotinamide adenine dinucleotide phosphate - reduced <-> 10-methyl-3-hydroxy-undecanoyl-ACP + Nicotinamide adenine dinucleotide phosphate  (cytosol)
   Genes: Clostridiales_incertae_sedis_nov_ERR2221176.RAST.CDS.1680 or Clostridiales_incertae_sedis_nov_ERR2221176.RAST.CDS.1494 or Clostridiales_incertae_sedis_nov_ERR2221176.RAST.CDS.1618
   MetaNetX MNXR27696

4. 10-methyl-3-oxo-dodecanoyl-ACPNADP+ oxidoreductase, EC 1.1.1.100
   10-methyl-3-oxo-dodecanoyl-ACP + proton + Nicotinamide adenine dinucleotide phosphate - reduced <-> 10-methyl-3-hydroxy-dodecanoyl-ACP + Nicotinamide adenine dinucleotide phosphate  (cytosol)
   Genes: Clostridiales_incertae_sedis_nov_ERR2221176.RAST.CDS.1618 or Clostridiales_incertae_sedis_nov_ERR2221176.RAST.CDS.1494 or Clostridiales_incertae_sedis_nov_ERR2221176.RAST.CDS.1680
   MetaNetX MNXR27646

5. 11-methyl-3-oxo-dodecanoyl-ACPNADP+ oxidoreductase, EC 1.1.1.100
   11-methyl-3-oxo-dodecanoyl-ACP + proton + Nicotinamide adenine dinucleotide phosphate - reduced <-> 11-methyl-3-hydroxy-dodecanoyl-ACP + Nicotinamide adenine dinucleotide phosphate  (cytosol)
   Genes: Clostridiales_incertae_sedis_nov_ERR2221176.RAST.CDS.1680 or Clostridiales_incertae_sedis_nov_ERR2221176.RAST.CDS.1618 or Clostridiales_incertae_sedis_nov_ERR2221176.RAST.CDS.1494
   MetaNetX MNXR27671

6. 12-methyl-3-oxo-tridecanoyl-ACPNADP+ oxidoreductase, EC 1.1.1.100
   12-methyl-3-oxo-tridecanoyl-ACP + proton + Nicotinamide adenine dinucleotide phosphate - reduced <-> 12-methyl-3-hydroxy-tridecanoyl-ACP + Nicotinamide adenine dinucleotide phosphate  (cytosol)
   Genes: Clostridiales_incertae_sedis_nov_ERR2221176.RAST.CDS.1680 or Clostridiales_incertae_sedis_nov_ERR2221176.RAST.CDS.1494 or Clostridiales_incertae_sedis_nov_ERR2221176.RAST.CDS.1618
   MetaNetX MNXR27700

7. 12-methyl-3-oxo-tetra-decanoyl-ACPNADP+ oxidoreductase, EC 1.1.1.100
   12-methyl-3-oxo-tetra-decanoyl-ACP + proton + Nicotinamide adenine dinucleotide phosphate - reduced <-> 12-methyl-3-hydroxy-tetra-decanoyl-ACP + Nicotinamide adenine dinucleotide phosphate  (cytosol)
   Genes: Clostridiales_incertae_sedis_nov_ERR2221176.RAST.CDS.1494 or Clostridiales_incertae_sedis_nov_ERR2221176.RAST.CDS.1618 or Clostridiales_incertae_sedis_nov_ERR2221176.RAST.CDS.1680
   MetaNetX MNXR27650

8. 12-methyl-3-hydroxy-tetra-decanoyl-ACP hydro-lyase, EC 4.2.1.59
   12-methyl-3-hydroxy-tetra-decanoyl-ACP -> 12-methyl-trans-tetra-dec-2-enoyl-ACP + Water  (cytosol)
   Genes: Clostridiales_incertae_sedis_nov_ERR2221176.RAST.CDS.1047 or Clostridiales_incertae_sedis_nov_ERR2221176.RAST.CDS.2009
   MetaNetX MNXR27651

9. 13-methyl-3-oxo-tetra-decanoyl-ACPNADP+ oxidoreductase, EC 1.1.1.100
   13-methyl-3-oxo-tetra-decanoyl-ACP + proton + Nicotinamide adenine dinucleotide phosphate - reduced <-> 13-methyl-3-hydroxy-tetra-decanoyl-ACP + Nicotinamide adenine dinucleotide phosphate  (cytosol)
   Genes: Clostridiales_incertae_sedis_nov_ERR2221176.RAST.CDS.1680 or Clostridiales_incertae_sedis_nov_ERR2221176.RAST.CDS.1618 or Clostridiales_incertae_sedis_nov_ERR2221176.RAST.CDS.1494
   MetaNetX MNXR27675

10. 13-methyl-3-hydroxy-tetra-decanoyl-ACP hydro-lyase, EC 4.2.1.59
   13-methyl-3-hydroxy-tetra-decanoyl-ACP -> 13-methyl-trans-tetra-dec-2-enoyl-ACP + Water  (cytosol)
   Genes: Clostridiales_incertae_sedis_nov_ERR2221176.RAST.CDS.2009 or Clostridiales_incertae_sedis_nov_ERR2221176.RAST.CDS.1047
   MetaNetX MNXR27676

11. 14-methyl-3-oxo-pentadecanoyl-ACPNADP+ oxidoreductase, EC 1.1.1.100
   14-methyl-3-oxo-pentadecanoyl-ACP + proton + Nicotinamide adenine dinucleotide phosphate - reduced <-> 14-methyl-3-hydroxy-pentadecanoyl-ACP + Nicotinamide adenine dinucleotide phosphate  (cytosol)
   Genes: Clostridiales_incertae_sedis_nov_ERR2221176.RAST.CDS.1618 or Clostridiales_incertae_sedis_nov_ERR2221176.RAST.CDS.1494 or Clostridiales_incertae_sedis_nov_ERR2221176.RAST.CDS.1680
   MetaNetX MNXR27704

12. 14-methyl-3-oxo-hexa-decanoyl-ACPNADP+ oxidoreductase, EC 1.1.1.100
   14-methyl-3-oxo-hexa-decanoyl-ACP + proton + Nicotinamide adenine dinucleotide phosphate - reduced <-> 14-methyl-3-hydroxy-hexa-decanoyl-ACP + Nicotinamide adenine dinucleotide phosphate  (cytosol)
   Genes: Clostridiales_incertae_sedis_nov_ERR2221176.RAST.CDS.1494 or Clostridiales_incertae_sedis_nov_ERR2221176.RAST.CDS.1618 or Clostridiales_incertae_sedis_nov_ERR2221176.RAST.CDS.1680
   MetaNetX MNXR27654

13. 15-methyl-3-oxo-hexa-decanoyl-ACPNADP+ oxidoreductase, EC 1.1.1.100
   15-methyl-3-oxo-hexa-decanoyl-ACP + proton + Nicotinamide adenine dinucleotide phosphate - reduced <-> 15-methyl-3-hydroxy-hexa-decanoyl-ACP + Nicotinamide adenine dinucleotide phosphate  (cytosol)
   Genes: Clostridiales_incertae_sedis_nov_ERR2221176.RAST.CDS.1680 or Clostridiales_incertae_sedis_nov_ERR2221176.RAST.CDS.1494 or Clostridiales_incertae_sedis_nov_ERR2221176.RAST.CDS.1618
   MetaNetX MNXR27679

14. 4-methyl-3-oxo-pentanoyl-ACPNADP+ oxidoreductase, EC 1.1.1.100
   4-methyl-3-oxo-pentanoyl-ACP + proton + Nicotinamide adenine dinucleotide phosphate - reduced <-> 4-methyl-3-hydroxy-pentanoyl-ACP + Nicotinamide adenine dinucleotide phosphate  (cytosol)
   Genes: Clostridiales_incertae_sedis_nov_ERR2221176.RAST.CDS.1680 or Clostridiales_incertae_sedis_nov_ERR2221176.RAST.CDS.1618 or Clostridiales_incertae_sedis_nov_ERR2221176.RAST.CDS.1494
   MetaNetX MNXR27684

15. 4-methyl-3-oxo-hexanoyl-ACPNADP+ oxidoreductase, EC 1.1.1.100
   4-methyl-3-oxo-hexanoyl-ACP + proton + Nicotinamide adenine dinucleotide phosphate - reduced <-> 4-methyl-3-hydroxy-hexanoyl-ACP + Nicotinamide adenine dinucleotide phosphate  (cytosol)
   Genes: Clostridiales_incertae_sedis_nov_ERR2221176.RAST.CDS.1494 or Clostridiales_incertae_sedis_nov_ERR2221176.RAST.CDS.1618 or Clostridiales_incertae_sedis_nov_ERR2221176.RAST.CDS.1680
   MetaNetX MNXR27634

16. 5-methyl-3-oxo-hexanoyl-ACPNADP+ oxidoreductase, EC 1.1.1.100
   5-methyl-3-oxo-hexanoyl-ACP + proton + Nicotinamide adenine dinucleotide phosphate - reduced <-> 5-methyl-3-hydroxy-hexanoyl-ACP + Nicotinamide adenine dinucleotide phosphate  (cytosol)
   Genes: Clostridiales_incertae_sedis_nov_ERR2221176.RAST.CDS.1680 or Clostridiales_incertae_sedis_nov_ERR2221176.RAST.CDS.1618 or Clostridiales_incertae_sedis_nov_ERR2221176.RAST.CDS.1494
   MetaNetX MNXR27659

17. 6-methyl-3-oxo-heptanoyl-ACPNADP+ oxidoreductase, EC 1.1.1.100
   6-methyl-3-oxo-heptanoyl-ACP + proton + Nicotinamide adenine dinucleotide phosphate - reduced <-> 6-methyl-3-hydroxy-heptanoyl-ACP + Nicotinamide adenine dinucleotide phosphate  (cytosol)
   Genes: Clostridiales_incertae_sedis_nov_ERR2221176.RAST.CDS.1494 or Clostridiales_incertae_sedis_nov_ERR2221176.RAST.CDS.1618 or Clostridiales_incertae_sedis_nov_ERR2221176.RAST.CDS.1680
   MetaNetX MNXR27688

18. 6-methyl-3-oxo-octanoyl-ACPNADP+ oxidoreductase, EC 1.1.1.100
   6-methyl-3-oxo-octanoyl-ACP + proton + Nicotinamide adenine dinucleotide phosphate - reduced <-> 6-methyl-3-hydroxy-octanoyl-ACP + Nicotinamide adenine dinucleotide phosphate  (cytosol)
   Genes: Clostridiales_incertae_sedis_nov_ERR2221176.RAST.CDS.1680 or Clostridiales_incertae_sedis_nov_ERR2221176.RAST.CDS.1494 or Clostridiales_incertae_sedis_nov_ERR2221176.RAST.CDS.1618
   MetaNetX MNXR27638

19. 6-methyl-3-hydroxy-octanoyl-ACP hydro-lyase, EC 4.2.1.59
   6-methyl-3-hydroxy-octanoyl-ACP -> 6-methyl-trans-oct-2-enoyl-ACP + Water  (cytosol)
   Genes: Clostridiales_incertae_sedis_nov_ERR2221176.RAST.CDS.1047 or Clostridiales_incertae_sedis_nov_ERR2221176.RAST.CDS.2009
   MetaNetX MNXR27639

20. 7-methyl-3-oxo-octanoyl-ACPNADP+ oxidoreductase, EC 1.1.1.100
   7-methyl-3-oxo-octanoyl-ACP + proton + Nicotinamide adenine dinucleotide phosphate - reduced <-> 7-methyl-3-hydroxy-octanoyl-ACP + Nicotinamide adenine dinucleotide phosphate  (cytosol)
   Genes: Clostridiales_incertae_sedis_nov_ERR2221176.RAST.CDS.1680 or Clostridiales_incertae_sedis_nov_ERR2221176.RAST.CDS.1618 or Clostridiales_incertae_sedis_nov_ERR2221176.RAST.CDS.1494
   MetaNetX MNXR27663

21. 7-methyl-3-hydroxy-octanoyl-ACP hydro-lyase, EC 4.2.1.59
   7-methyl-3-hydroxy-octanoyl-ACP -> 7-methyl-trans-oct-2-enoyl-ACP + Water  (cytosol)
   Genes: Clostridiales_incertae_sedis_nov_ERR2221176.RAST.CDS.1047 or Clostridiales_incertae_sedis_nov_ERR2221176.RAST.CDS.2009
   MetaNetX MNXR27664

22. 8-methyl-3-oxo-decanoyl-ACPNADP+ oxidoreductase, EC 1.1.1.100
   8-methyl-3-oxo-decanoyl-ACP + proton + Nicotinamide adenine dinucleotide phosphate - reduced <-> 8-methyl-3-hydroxy-decanoyl-ACP + Nicotinamide adenine dinucleotide phosphate  (cytosol)
   Genes: Clostridiales_incertae_sedis_nov_ERR2221176.RAST.CDS.1680 or Clostridiales_incertae_sedis_nov_ERR2221176.RAST.CDS.1618 or Clostridiales_incertae_sedis_nov_ERR2221176.RAST.CDS.1494
   MetaNetX MNXR27642

23. 8-methyl-3-oxo-nonanoyl-ACPNADP+ oxidoreductase, EC 1.1.1.100
   8-methyl-3-oxo-nonanoyl-ACP + proton + Nicotinamide adenine dinucleotide phosphate - reduced <-> 8-methyl-3-hydroxy-nonanoyl-ACP + Nicotinamide adenine dinucleotide phosphate  (cytosol)
   Genes: Clostridiales_incertae_sedis_nov_ERR2221176.RAST.CDS.1618 or Clostridiales_incertae_sedis_nov_ERR2221176.RAST.CDS.1494 or Clostridiales_incertae_sedis_nov_ERR2221176.RAST.CDS.1680
   MetaNetX MNXR27692

24. 9-methyl-3-oxo-decanoyl-ACPNADP+ oxidoreductase, EC 1.1.1.100
   9-methyl-3-oxo-decanoyl-ACP + proton + Nicotinamide adenine dinucleotide phosphate - reduced <-> 9-methyl-3-hydroxy-decanoyl-ACP + Nicotinamide adenine dinucleotide phosphate  (cytosol)
   Genes: Clostridiales_incertae_sedis_nov_ERR2221176.RAST.CDS.1680 or Clostridiales_incertae_sedis_nov_ERR2221176.RAST.CDS.1618 or Clostridiales_incertae_sedis_nov_ERR2221176.RAST.CDS.1494
   MetaNetX MNXR27667

25. 9-methyl-3-hydroxy-decanoyl-ACP hydro-lyase, EC 4.2.1.59
   9-methyl-3-hydroxy-decanoyl-ACP -> 9-methyl-trans-dec-2-enoyl-ACP + Water  (cytosol)
   Genes: Clostridiales_incertae_sedis_nov_ERR2221176.RAST.CDS.2009 or Clostridiales_incertae_sedis_nov_ERR2221176.RAST.CDS.1047
   MetaNetX MNXR27668

26. enoyl-[acyl-carrier-protein] reductase (NADH) (n-C10:0), EC 1.3.1.9
   proton + Nicotinamide adenine dinucleotide - reduced + trans-Dec-2-enoyl-[acyl-carrier protein] -> Decanoyl-ACP (n-C10:0ACP) + Nicotinamide adenine dinucleotide  (cytosol)
   Genes: Clostridiales_incertae_sedis_nov_ERR2221176.RAST.CDS.1041
   MetaNetX MNXR68768

27. 3-oxoacyl-[acyl-carrier-protein] synthase (n-C12:0), EC 2.3.1.41
   Decanoyl-ACP (n-C10:0ACP) + proton + Malonyl-[acyl-carrier protein] -> 3-Oxododecanoyl-[acyl-carrier protein] + acyl carrier protein + Carbon dioxide  (cytosol)
   Genes: Clostridiales_incertae_sedis_nov_ERR2221176.RAST.CDS.1045
   MetaNetX MNXR81381

28. 3-oxoacyl-[acyl-carrier-protein] reductase (n-C12:0), EC 1.1.1.100
   3-Oxododecanoyl-[acyl-carrier protein] + proton + Nicotinamide adenine dinucleotide phosphate - reduced <-> (R)-3-Hydroxydodecanoyl-[acyl-carrier protein] + Nicotinamide adenine dinucleotide phosphate  (cytosol)
   Genes: Clostridiales_incertae_sedis_nov_ERR2221176.RAST.CDS.1043 or (Clostridiales_incertae_sedis_nov_ERR2221176.RAST.CDS.1680 or Clostridiales_incertae_sedis_nov_ERR2221176.RAST.CDS.1618 or Clostridiales_incertae_sedis_nov_ERR2221176.RAST.CDS.1494)
   MetaNetX MNXR68184

29. 3-hydroxyacyl-[acyl-carrier-protein] dehydratase (n-C12:0), EC 4.2.1.59
   (R)-3-Hydroxydodecanoyl-[acyl-carrier protein] -> Water + trans-Dodec-2-enoyl-[acyl-carrier protein]  (cytosol)
   Genes: Clostridiales_incertae_sedis_nov_ERR2221176.RAST.CDS.1047 or Clostridiales_incertae_sedis_nov_ERR2221176.RAST.CDS.2009
   MetaNetX MNXR68168

30. enoyl-[acyl-carrier-protein] reductase (NADH) (n-C12:0), EC 1.3.1.9
   proton + Nicotinamide adenine dinucleotide - reduced + trans-Dodec-2-enoyl-[acyl-carrier protein] -> Dodecanoyl-ACP (n-C12:0ACP) + Nicotinamide adenine dinucleotide  (cytosol)
   Genes: Clostridiales_incertae_sedis_nov_ERR2221176.RAST.CDS.1041
   MetaNetX MNXR68770

31. 3-oxoacyl-[acyl-carrier-protein] synthase (n-C14:0), EC 2.3.1.41
   Dodecanoyl-ACP (n-C12:0ACP) + proton + Malonyl-[acyl-carrier protein] -> 3-Oxotetradecanoyl-[acyl-carrier protein] + acyl carrier protein + Carbon dioxide  (cytosol)
   Genes: Clostridiales_incertae_sedis_nov_ERR2221176.RAST.CDS.1045
   MetaNetX MNXR81382

32. 3-oxoacyl-[acyl-carrier-protein] reductase (n-C14:0), EC 1.1.1.100
   3-Oxotetradecanoyl-[acyl-carrier protein] + proton + Nicotinamide adenine dinucleotide phosphate - reduced <-> (R)-3-Hydroxytetradecanoyl-[acyl-carrier protein] + Nicotinamide adenine dinucleotide phosphate  (cytosol)
   Genes: Clostridiales_incertae_sedis_nov_ERR2221176.RAST.CDS.1043 or (Clostridiales_incertae_sedis_nov_ERR2221176.RAST.CDS.1618 or Clostridiales_incertae_sedis_nov_ERR2221176.RAST.CDS.1494 or Clostridiales_incertae_sedis_nov_ERR2221176.RAST.CDS.1680)
   MetaNetX MNXR68185

33. 3-hydroxyacyl-[acyl-carrier-protein] dehydratase (n-C14:0), EC 4.2.1.59
   (R)-3-Hydroxytetradecanoyl-[acyl-carrier protein] -> Water + trans-Tetradec-2-enoyl-[acyl-carrier protein]  (cytosol)
   Genes: Clostridiales_incertae_sedis_nov_ERR2221176.RAST.CDS.2009 or Clostridiales_incertae_sedis_nov_ERR2221176.RAST.CDS.1047
   MetaNetX MNXR68170

34. enoyl-[acyl-carrier-protein] reductase (NADH) (n-C14:0), EC 1.3.1.9
   proton + Nicotinamide adenine dinucleotide - reduced + trans-Tetradec-2-enoyl-[acyl-carrier protein] -> Myristoyl-ACP (n-C14:0ACP) + Nicotinamide adenine dinucleotide  (cytosol)
   Genes: Clostridiales_incertae_sedis_nov_ERR2221176.RAST.CDS.1041
   MetaNetX MNXR68773

35. 3-oxoacyl-[acyl-carrier-protein] synthase (n-C16:0), EC 2.3.1.41
   proton + Malonyl-[acyl-carrier protein] + Myristoyl-ACP (n-C14:0ACP) -> 3-Oxohexadecanoyl-[acyl-carrier protein] + acyl carrier protein + Carbon dioxide  (cytosol)
   Genes: Clostridiales_incertae_sedis_nov_ERR2221176.RAST.CDS.1045
   MetaNetX MNXR81383

36. 3-oxoacyl-[acyl-carrier-protein] reductase (n-C16:0), EC 1.1.1.100
   3-Oxohexadecanoyl-[acyl-carrier protein] + proton + Nicotinamide adenine dinucleotide phosphate - reduced <-> R-3-hydroxypalmitoyl-[acyl-carrier protein] + Nicotinamide adenine dinucleotide phosphate  (cytosol)
   Genes: Clostridiales_incertae_sedis_nov_ERR2221176.RAST.CDS.1043 or (Clostridiales_incertae_sedis_nov_ERR2221176.RAST.CDS.1494 or Clostridiales_incertae_sedis_nov_ERR2221176.RAST.CDS.1618 or Clostridiales_incertae_sedis_nov_ERR2221176.RAST.CDS.1680)
   MetaNetX MNXR68186

37. acyl-[acyl-carrier-protein] synthetase  (n-C14:1), EC 6.2.1.20
   acyl carrier protein + ATP + tetradecenoate (n-C14:1) -> AMP + Diphosphate + cis-tetradec-7-enoyl-[acyl-carrier protein] (n-C14:1)  (cytosol)
   Genes: Clostridiales_incertae_sedis_nov_ERR2221176.RAST.CDS.1040 or Clostridiales_incertae_sedis_nov_ERR2221176.RAST.CDS.602

38. acyl-[acyl-carrier-protein] synthetase  (n-C16:1)
   acyl carrier protein + ATP + Hexadecenoate (n-C16:1) -> AMP + cis-hexadec-9-enoyl-[acyl-carrier protein] (n-C16:1) + Diphosphate  (cytosol)
   Genes: Clostridiales_incertae_sedis_nov_ERR2221176.RAST.CDS.602 or Clostridiales_incertae_sedis_nov_ERR2221176.RAST.CDS.1040

39. acyl-[acyl-carrier-protein] synthetase  (n-C12:0), EC 6.2.1.20
   acyl carrier protein + ATP + laurate -> AMP + Dodecanoyl-ACP (n-C12:0ACP) + Diphosphate  (cytosol)
   Genes: Clostridiales_incertae_sedis_nov_ERR2221176.RAST.CDS.1040 or Clostridiales_incertae_sedis_nov_ERR2221176.RAST.CDS.602
   MetaNetX MNXR54932

40. acyl-[acyl-carrier-protein] synthetase  (n-C10:0), EC 6.2.1.20
   acyl carrier protein + ATP + Decanoate (n-C10:0) -> AMP + Decanoyl-ACP (n-C10:0ACP) + Diphosphate  (cytosol)
   Genes: Clostridiales_incertae_sedis_nov_ERR2221176.RAST.CDS.602 or Clostridiales_incertae_sedis_nov_ERR2221176.RAST.CDS.1040

41. enoyl-[acyl-carrier-protein] reductase (NADH) (n-C16:0), EC 1.3.1.9
   proton + Nicotinamide adenine dinucleotide - reduced + trans-Hexadec-2-enoyl-[acyl-carrier protein] -> Nicotinamide adenine dinucleotide + Palmitoyl-ACP (n-C16:0ACP)  (cytosol)
   Genes: Clostridiales_incertae_sedis_nov_ERR2221176.RAST.CDS.1041
   MetaNetX MNXR74372

42. 3-oxoacyl-[acyl-carrier-protein] synthase (n-C18:0), EC 2.3.1.41
   proton + Malonyl-[acyl-carrier protein] + Palmitoyl-ACP (n-C16:0ACP) -> 3-Oxooctadecanoyl-[acyl-carrier protein] + acyl carrier protein + Carbon dioxide  (cytosol)
   Genes: Clostridiales_incertae_sedis_nov_ERR2221176.RAST.CDS.1045
   MetaNetX MNXR79893

43. 3-oxoacyl-[acyl-carrier-protein] reductase (n-C18:0), EC 1.1.1.100
   3-Oxooctadecanoyl-[acyl-carrier protein] + proton + Nicotinamide adenine dinucleotide phosphate - reduced <-> (R)-3-Hydroxyoctadecanoyl-[acyl-carrier protein] + Nicotinamide adenine dinucleotide phosphate  (cytosol)
   Genes: Clostridiales_incertae_sedis_nov_ERR2221176.RAST.CDS.1043 or (Clostridiales_incertae_sedis_nov_ERR2221176.RAST.CDS.1680 or Clostridiales_incertae_sedis_nov_ERR2221176.RAST.CDS.1618 or Clostridiales_incertae_sedis_nov_ERR2221176.RAST.CDS.1494)
   MetaNetX MNXR27735

44. 3-hydroxyacyl-[acyl-carrier-protein] dehydratase (n-C18:0), EC 4.2.1.59
   (R)-3-Hydroxyoctadecanoyl-[acyl-carrier protein] -> Water + trans-octadec-2-enoyl-[acyl-carrier protein]  (cytosol)
   Genes: Clostridiales_incertae_sedis_nov_ERR2221176.RAST.CDS.2009 or Clostridiales_incertae_sedis_nov_ERR2221176.RAST.CDS.1047
   MetaNetX MNXR27736

45. enoyl-[acyl-carrier-protein] reductase (NADH) (n-C18:0), EC 1.3.1.9
   proton + Nicotinamide adenine dinucleotide - reduced + trans-octadec-2-enoyl-[acyl-carrier protein] -> Nicotinamide adenine dinucleotide + Octadecanoyl-ACP (n-C18:0ACP)  (cytosol)
   Genes: Clostridiales_incertae_sedis_nov_ERR2221176.RAST.CDS.1041
   MetaNetX MNXR27738

46. 3-hydroxyacyl-CoA dehydratase (3-hydroxyisobutyryl-CoA), EC 4.2.1.17
   2-Methylprop-2-enoyl-CoA + Water -> (S)-3-Hydroxyisobutyryl-CoA  (cytosol)
   Genes: Clostridiales_incertae_sedis_nov_ERR2221176.RAST.CDS.2840 or Clostridiales_incertae_sedis_nov_ERR2221176.RAST.CDS.3633
   MetaNetX MNXR32870

47. 3-hydroxyacyl-CoA ((R)-3-hydroxybutanoyl-CoA), EC 4.2.1.55
   (R)-3-hydroxybutanoyl-CoA(4-) <-> crotonoyl-CoA(4-) + Water  (cytosol)
   Genes: Clostridiales_incertae_sedis_nov_ERR2221176.RAST.CDS.3776 or Clostridiales_incertae_sedis_nov_ERR2221176.RAST.CDS.818
   MetaNetX MNXR154

48. 3-hydroxyacyl-CoA dehydratase (3-hydroxybutanoyl-CoA), EC 4.2.1.17
   (S)-3-hydroxybutanoyl-CoA(4-) <-> crotonoyl-CoA(4-) + Water  (cytosol)
   Genes: Clostridiales_incertae_sedis_nov_ERR2221176.RAST.CDS.3633 or Clostridiales_incertae_sedis_nov_ERR2221176.RAST.CDS.2840
   MetaNetX MNXR1863

49. 3-hydroxyacyl-CoA dehydratase (3-hydroxyoctanoyl-CoA), EC 4.2.1.17
   (S)-3-Hydroxyoctanoyl-CoA <-> Water + trans-Oct-2-enoyl-CoA  (cytosol)
   Genes: Clostridiales_incertae_sedis_nov_ERR2221176.RAST.CDS.2840 or Clostridiales_incertae_sedis_nov_ERR2221176.RAST.CDS.3633
   MetaNetX MNXR1867

50. 3-hydroxyacyl-CoA dehydratase (3-hydroxydecanoyl-CoA), EC 4.2.1.17
   (S)-3-Hydroxydecanoyl-CoA <-> trans-Dec-2-enoyl-CoA + Water  (cytosol)
   Genes: Clostridiales_incertae_sedis_nov_ERR2221176.RAST.CDS.3633 or Clostridiales_incertae_sedis_nov_ERR2221176.RAST.CDS.2840
   MetaNetX MNXR1868

51. 3-hydroxyacyl-CoA dehydratase (3-hydroxydodecanoyl-CoA), EC 4.2.1.17
   (S)-3-Hydroxydodecanoyl-CoA <-> trans-Dodec-2-enoyl-CoA + Water  (cytosol)
   Genes: Clostridiales_incertae_sedis_nov_ERR2221176.RAST.CDS.2840 or Clostridiales_incertae_sedis_nov_ERR2221176.RAST.CDS.3633
   MetaNetX MNXR1869

52. 3-hydroxyacyl-CoA dehydratase (3-hydroxytetradecanoyl-CoA), EC 4.2.1.17
   (S)-3-Hydroxytetradecanoyl-CoA <-> Water + trans-Tetradec-2-enoyl-CoA  (cytosol)
   Genes: Clostridiales_incertae_sedis_nov_ERR2221176.RAST.CDS.3633 or Clostridiales_incertae_sedis_nov_ERR2221176.RAST.CDS.2840
   MetaNetX MNXR1870

53. 3-hydroxyacyl-CoA dehydratase (3-hydroxyhexadecanoyl-CoA), EC 4.2.1.17
   (S)-3-Hydroxyhexadecanoyl-CoA <-> Water + trans-Hexadec-2-enoyl-CoA  (cytosol)
   Genes: Clostridiales_incertae_sedis_nov_ERR2221176.RAST.CDS.3633 or Clostridiales_incertae_sedis_nov_ERR2221176.RAST.CDS.2840
   MetaNetX MNXR1871

54. 2-Methylprop-2-enoyl-CoA (2-Methylbut-2-enoyl-CoA), EC 4.2.1.17
   2-methylcrotonoyl-CoA(4-) + Water <-> (2S,3S)-3-hydroxy-2-methylbutanoyl-CoA(4-)  (cytosol)
   Genes: Clostridiales_incertae_sedis_nov_ERR2221176.RAST.CDS.3633 or Clostridiales_incertae_sedis_nov_ERR2221176.RAST.CDS.2840
   MetaNetX MNXR1873

55. 3-hydroxyacyl-CoA dehydrogenase (2-Methylacetoacetyl-CoA), EC 1.1.1.35
   (2S,3S)-3-hydroxy-2-methylbutanoyl-CoA(4-) + Nicotinamide adenine dinucleotide <-> 2-methylacetoacetyl-CoA(4-) + proton + Nicotinamide adenine dinucleotide - reduced  (cytosol)
   Genes: Clostridiales_incertae_sedis_nov_ERR2221176.RAST.CDS.1572 or Clostridiales_incertae_sedis_nov_ERR2221176.RAST.CDS.1689 or Clostridiales_incertae_sedis_nov_ERR2221176.RAST.CDS.1772
   MetaNetX MNXR2909

56. Fatty-Acid- Coenzyme A Ligase (Tetradecanoate), EC 6.2.1.3
   ATP + Coenzyme A + tetradecanoate (n-C14:0) -> AMP + Diphosphate + Tetradecanoyl-CoA (n-C14:0CoA)  (cytosol)
   Genes: Clostridiales_incertae_sedis_nov_ERR2221176.RAST.CDS.4019 or Clostridiales_incertae_sedis_nov_ERR2221176.RAST.CDS.1765 or Clostridiales_incertae_sedis_nov_ERR2221176.RAST.CDS.1766

57. C160 Fatty Acid Activation, EC 6.2.1.3
   ATP + Coenzyme A + Hexadecanoate (n-C16:0) -> AMP + Palmitoyl-CoA (n-C16:0CoA) + Diphosphate  (cytosol)
   Genes: Clostridiales_incertae_sedis_nov_ERR2221176.RAST.CDS.1765 or Clostridiales_incertae_sedis_nov_ERR2221176.RAST.CDS.4019 or Clostridiales_incertae_sedis_nov_ERR2221176.RAST.CDS.1766

58. Fatty-Acid- Coenzyme A Ligase (Hexadecenoate)
   ATP + Coenzyme A + Hexadecenoate (n-C16:1) <-> AMP + Hexadecenoyl-CoA (n-C16:1CoA) + Diphosphate  (cytosol)
   Genes: Clostridiales_incertae_sedis_nov_ERR2221176.RAST.CDS.1766 or Clostridiales_incertae_sedis_nov_ERR2221176.RAST.CDS.1765 or Clostridiales_incertae_sedis_nov_ERR2221176.RAST.CDS.4019
   MetaNetX MNXR99156

59. C180 Fatty Acid Activation, EC 6.2.1.3
   ATP + Coenzyme A + octadecanoate (n-C18:0) -> AMP + Diphosphate + Stearoyl-CoA (n-C18:0CoA)  (cytosol)
   Genes: Clostridiales_incertae_sedis_nov_ERR2221176.RAST.CDS.4019 or Clostridiales_incertae_sedis_nov_ERR2221176.RAST.CDS.1765 or Clostridiales_incertae_sedis_nov_ERR2221176.RAST.CDS.1766

60. C181 Fatty Acid Activation, EC 6.2.1.3
   ATP + Coenzyme A + octadecenoate (n-C18:1) -> AMP + Octadecenoyl-CoA (n-C18:1CoA) + Diphosphate  (cytosol)
   Genes: Clostridiales_incertae_sedis_nov_ERR2221176.RAST.CDS.1766 or Clostridiales_incertae_sedis_nov_ERR2221176.RAST.CDS.1765 or Clostridiales_incertae_sedis_nov_ERR2221176.RAST.CDS.4019

61. fatty-acid--CoA ligase (ANTEISO15), EC 6.2.1.3
   ATP + Coenzyme A + Fatty acid (Anteiso-C15:0) <-> fa4coa,Anteiso-C15:0 CoA Anteisopentadecanoyl-CoA + AMP + Diphosphate  (cytosol)
   Genes: Clostridiales_incertae_sedis_nov_ERR2221176.RAST.CDS.1765 or Clostridiales_incertae_sedis_nov_ERR2221176.RAST.CDS.4019 or Clostridiales_incertae_sedis_nov_ERR2221176.RAST.CDS.1766
   MetaNetX MNXR27602

62. fatty-acid--CoA ligase (ANTEISO17), EC 6.2.1.3
   ATP + Coenzyme A + Fatty acid (Anteiso-C17:0) <-> fa12coa,Anteiso-C17:0 CoA Anteisoheptadecanoyl-CoA + AMP + Diphosphate  (cytosol)
   Genes: Clostridiales_incertae_sedis_nov_ERR2221176.RAST.CDS.1766 or Clostridiales_incertae_sedis_nov_ERR2221176.RAST.CDS.4019 or Clostridiales_incertae_sedis_nov_ERR2221176.RAST.CDS.1765
   MetaNetX MNXR27605

63. fatty-acid--CoA ligase (ISO14), EC 6.2.1.3
   ATP + Coenzyme A + Fatty acid (Iso-C14:0) <-> AMP + fa1coa,Iso-C14:0 CoA Isotetradecanoyl-CoA + Diphosphate  (cytosol)
   Genes: Clostridiales_incertae_sedis_nov_ERR2221176.RAST.CDS.1766 or Clostridiales_incertae_sedis_nov_ERR2221176.RAST.CDS.1765 or Clostridiales_incertae_sedis_nov_ERR2221176.RAST.CDS.4019
   MetaNetX MNXR27601

64. fatty-acid--CoA ligase (ISO15), EC 6.2.1.3
   ATP + Coenzyme A + Fatty acid (Iso-C15:0) <-> AMP + fa3coa,Iso-C15:0 CoA Isopentadecanoyl-CoA + Diphosphate  (cytosol)
   Genes: Clostridiales_incertae_sedis_nov_ERR2221176.RAST.CDS.1765 or Clostridiales_incertae_sedis_nov_ERR2221176.RAST.CDS.4019 or Clostridiales_incertae_sedis_nov_ERR2221176.RAST.CDS.1766
   MetaNetX MNXR27603

65. fatty-acid--CoA ligase (ISO16), EC 6.2.1.3
   ATP + Coenzyme A + Fatty acid (iso-C16:0) <-> AMP + fa6coa,Iso-C16:0 CoA Isohexadecanoyl-CoA + Diphosphate  (cytosol)
   Genes: Clostridiales_incertae_sedis_nov_ERR2221176.RAST.CDS.4019 or Clostridiales_incertae_sedis_nov_ERR2221176.RAST.CDS.1765 or Clostridiales_incertae_sedis_nov_ERR2221176.RAST.CDS.1766
   MetaNetX MNXR27604

66. fatty-acid--CoA ligase (ISO17), EC 6.2.1.3
   ATP + Coenzyme A + Fatty acid (Iso-C17:0) <-> AMP + fa11coa, Iso-C17:0 CoA Isoheptadecanoyl-CoA + Diphosphate  (cytosol)
   Genes: Clostridiales_incertae_sedis_nov_ERR2221176.RAST.CDS.1765 or Clostridiales_incertae_sedis_nov_ERR2221176.RAST.CDS.4019 or Clostridiales_incertae_sedis_nov_ERR2221176.RAST.CDS.1766
   MetaNetX MNXR27606

67. 3-hydroxyacyl-CoA dehydrogenase (acetoacetyl-CoA), EC 1.1.1.35
   Acetoacetyl-CoA + proton + Nicotinamide adenine dinucleotide - reduced <-> (S)-3-hydroxybutanoyl-CoA(4-) + Nicotinamide adenine dinucleotide  (cytosol)
   Genes: (Clostridiales_incertae_sedis_nov_ERR2221176.RAST.CDS.3633 or Clostridiales_incertae_sedis_nov_ERR2221176.RAST.CDS.2840) or (Clostridiales_incertae_sedis_nov_ERR2221176.RAST.CDS.1689 or Clostridiales_incertae_sedis_nov_ERR2221176.RAST.CDS.1572 or Clostridiales_incertae_sedis_nov_ERR2221176.RAST.CDS.1772)
   MetaNetX MNXR2899

68. 3-hydroxyacyl-CoA dehydrogenase (3-oxohexanoyl-CoA), EC 1.1.1.35
   3-Oxohexanoyl-CoA + proton + Nicotinamide adenine dinucleotide - reduced <-> (S)-3-Hydroxyhexanoyl-CoA + Nicotinamide adenine dinucleotide  (cytosol)
   Genes: Clostridiales_incertae_sedis_nov_ERR2221176.RAST.CDS.1772 or Clostridiales_incertae_sedis_nov_ERR2221176.RAST.CDS.1572 or Clostridiales_incertae_sedis_nov_ERR2221176.RAST.CDS.1689
   MetaNetX MNXR2901

69. 3-hydroxyacyl-CoA dehydratase (3-hydroxyhexanoyl-CoA), EC 4.2.1.17
   (S)-3-Hydroxyhexanoyl-CoA <-> Water + trans-Hex-2-enoyl-CoA  (cytosol)
   Genes: Clostridiales_incertae_sedis_nov_ERR2221176.RAST.CDS.3633 or Clostridiales_incertae_sedis_nov_ERR2221176.RAST.CDS.2840
   MetaNetX MNXR1866

70. 3-hydroxyadipyl-CoA dehydrogenase (NADH), EC 1.1.1.35
   (3S)-3-Hydroxyadipyl-CoA + Nicotinamide adenine dinucleotide -> proton + Nicotinamide adenine dinucleotide - reduced + 3-Oxoadipyl-CoA  (cytosol)
   Genes: Clostridiales_incertae_sedis_nov_ERR2221176.RAST.CDS.1689 or Clostridiales_incertae_sedis_nov_ERR2221176.RAST.CDS.1572 or Clostridiales_incertae_sedis_nov_ERR2221176.RAST.CDS.1772
   MetaNetX MNXR60328

71. beta-ketoacyl-ACP synthase, EC 2.3.1.41
   Acetyl-ACP + proton + Malonyl-[acyl-carrier protein] -> acyl carrier protein + Acetoacetyl-ACP + Carbon dioxide  (cytosol)
   Genes: Clostridiales_incertae_sedis_nov_ERR2221176.RAST.CDS.1045
   MetaNetX MNXR83172

72. 3-oxoacyl-[acyl-carrier-protein] reductase (n-C4:0), EC 1.1.1.100
   Acetoacetyl-ACP + proton + Nicotinamide adenine dinucleotide phosphate - reduced <-> (3R)-3-Hydroxyacyl-[acyl-carrier protein] + Nicotinamide adenine dinucleotide phosphate  (cytosol)
   Genes: Clostridiales_incertae_sedis_nov_ERR2221176.RAST.CDS.1043 or (Clostridiales_incertae_sedis_nov_ERR2221176.RAST.CDS.1680 or Clostridiales_incertae_sedis_nov_ERR2221176.RAST.CDS.1618 or Clostridiales_incertae_sedis_nov_ERR2221176.RAST.CDS.1494)
   MetaNetX MNXR74285

73. 3-hydroxyacyl-[acyl-carrier-protein] dehydratase (n-C4:0), EC 4.2.1.59
   (3R)-3-Hydroxyacyl-[acyl-carrier protein] -> But-2-enoyl-[acyl-carrier protein] + Water  (cytosol)
   Genes: Clostridiales_incertae_sedis_nov_ERR2221176.RAST.CDS.1047 or Clostridiales_incertae_sedis_nov_ERR2221176.RAST.CDS.2009
   MetaNetX MNXR71008

74. enoyl-[acyl-carrier-protein] reductase (NADH) (n-C4:0), EC 1.3.1.9
   But-2-enoyl-[acyl-carrier protein] + proton + Nicotinamide adenine dinucleotide - reduced -> Butyryl-ACP (n-C4:0ACP) + Nicotinamide adenine dinucleotide  (cytosol)
   Genes: Clostridiales_incertae_sedis_nov_ERR2221176.RAST.CDS.1041

75. 3-oxoacyl-[acyl-carrier-protein] synthase (n-C6:0), EC 2.3.1.41
   Butyryl-ACP (n-C4:0ACP) + proton + Malonyl-[acyl-carrier protein] -> 3-Oxohexanoyl-[acyl-carrier protein] + acyl carrier protein + Carbon dioxide  (cytosol)
   Genes: Clostridiales_incertae_sedis_nov_ERR2221176.RAST.CDS.1045
   MetaNetX MNXR81385

76. 3-oxoacyl-[acyl-carrier-protein] reductase (n-C6:0), EC 1.1.1.100
   3-Oxohexanoyl-[acyl-carrier protein] + proton + Nicotinamide adenine dinucleotide phosphate - reduced <-> (R)-3-Hydroxyhexanoyl-[acyl-carrier protein] + Nicotinamide adenine dinucleotide phosphate  (cytosol)
   Genes: Clostridiales_incertae_sedis_nov_ERR2221176.RAST.CDS.1043 or (Clostridiales_incertae_sedis_nov_ERR2221176.RAST.CDS.1680 or Clostridiales_incertae_sedis_nov_ERR2221176.RAST.CDS.1618 or Clostridiales_incertae_sedis_nov_ERR2221176.RAST.CDS.1494)
   MetaNetX MNXR68190

77. 3-hydroxyacyl-[acyl-carrier-protein] dehydratase (n-C6:0), EC 4.2.1.59
   (R)-3-Hydroxyhexanoyl-[acyl-carrier protein] -> Water + trans-Hex-2-enoyl-[acyl-carrier protein]  (cytosol)
   Genes: Clostridiales_incertae_sedis_nov_ERR2221176.RAST.CDS.1047 or Clostridiales_incertae_sedis_nov_ERR2221176.RAST.CDS.2009
   MetaNetX MNXR68177

78. enoyl-[acyl-carrier-protein] reductase (NADH) (n-C6:0), EC 1.3.1.9
   proton + Nicotinamide adenine dinucleotide - reduced + trans-Hex-2-enoyl-[acyl-carrier protein] -> Hexanoyl-ACP (n-C6:0ACP) + Nicotinamide adenine dinucleotide  (cytosol)
   Genes: Clostridiales_incertae_sedis_nov_ERR2221176.RAST.CDS.1041
   MetaNetX MNXR68780

79. 3-oxoacyl-[acyl-carrier-protein] synthase (n-C8:0), EC 2.3.1.41
   proton + Hexanoyl-ACP (n-C6:0ACP) + Malonyl-[acyl-carrier protein] -> 3-Oxooctanoyl-[acyl-carrier protein] + acyl carrier protein + Carbon dioxide  (cytosol)
   Genes: Clostridiales_incertae_sedis_nov_ERR2221176.RAST.CDS.1045
   MetaNetX MNXR81386

80. 3-oxoacyl-[acyl-carrier-protein] reductase (n-C8:0), EC 1.1.1.100
   3-Oxooctanoyl-[acyl-carrier protein] + proton + Nicotinamide adenine dinucleotide phosphate - reduced <-> (R)-3-Hydroxyoctanoyl-[acyl-carrier protein] + Nicotinamide adenine dinucleotide phosphate  (cytosol)
   Genes: Clostridiales_incertae_sedis_nov_ERR2221176.RAST.CDS.1043 or (Clostridiales_incertae_sedis_nov_ERR2221176.RAST.CDS.1680 or Clostridiales_incertae_sedis_nov_ERR2221176.RAST.CDS.1494 or Clostridiales_incertae_sedis_nov_ERR2221176.RAST.CDS.1618)
   MetaNetX MNXR68191

81. 3-hydroxyacyl-[acyl-carrier-protein] dehydratase (n-C8:0), EC 4.2.1.59
   (R)-3-Hydroxyoctanoyl-[acyl-carrier protein] -> Water + trans-Oct-2-enoyl-[acyl-carrier protein]  (cytosol)
   Genes: Clostridiales_incertae_sedis_nov_ERR2221176.RAST.CDS.2009 or Clostridiales_incertae_sedis_nov_ERR2221176.RAST.CDS.1047
   MetaNetX MNXR68178

82. enoyl-[acyl-carrier-protein] reductase (NADH) (n-C8:0), EC 1.3.1.9
   proton + Nicotinamide adenine dinucleotide - reduced + trans-Oct-2-enoyl-[acyl-carrier protein] -> Nicotinamide adenine dinucleotide + Octanoyl-ACP (n-C8:0ACP)  (cytosol)
   Genes: Clostridiales_incertae_sedis_nov_ERR2221176.RAST.CDS.1041
   MetaNetX MNXR68782

83. 3-oxoacyl-[acyl-carrier-protein] synthase (n-C10:0), EC 2.3.1.41
   proton + Malonyl-[acyl-carrier protein] + Octanoyl-ACP (n-C8:0ACP) -> 3-Oxodecanoyl-[acyl-carrier protein] + acyl carrier protein + Carbon dioxide  (cytosol)
   Genes: Clostridiales_incertae_sedis_nov_ERR2221176.RAST.CDS.1045
   MetaNetX MNXR81380

84. 3-oxoacyl-[acyl-carrier-protein] reductase (n-C10:0), EC 1.1.1.100
   3-Oxodecanoyl-[acyl-carrier protein] + proton + Nicotinamide adenine dinucleotide phosphate - reduced <-> (R)-3-Hydroxydecanoyl-[acyl-carrier protein] + Nicotinamide adenine dinucleotide phosphate  (cytosol)
   Genes: Clostridiales_incertae_sedis_nov_ERR2221176.RAST.CDS.1043 or (Clostridiales_incertae_sedis_nov_ERR2221176.RAST.CDS.1680 or Clostridiales_incertae_sedis_nov_ERR2221176.RAST.CDS.1494 or Clostridiales_incertae_sedis_nov_ERR2221176.RAST.CDS.1618)
   MetaNetX MNXR68183

Subsystem: Fatty acid synthesis